Organism: Candidatus Arcanibacter lacustris. Proteins placed by automatic annotation (unreviewed entries).

Member: tRNA-guanosine(34) preQ1 transglycosylase (EC 2.4.2.29). Genes: tgt (SZ25_00105, A0A0F5MQ41)
  7-aminomethyl-7-carbaguanine + guanosine(34) in tRNA = 7-aminomethyl-7-carbaguanosine(34) in tRNA + guanine [RHEA:24104]

Pathway: tRNA-queuosine biosynthesis (trna modification) in Candidatus Arcanibacter lacustris.
